A KEGG organism pathway
Organism: Pseudocoprococcus catus (Prokaryotes > Bacteria > Clostridia > Pseudocoprococcus)
Genes are placed on KEGG's reference pathway by orthology. The organism may not use every step.

[Reactions]
Propenoyl-CoA => Lactoyl-CoA. Lactoyl-CoA <=> Propenoyl-CoA + H2O (R02963, EC 4.2.1.54). Catalysed by lactoyl-CoA dehydratase subunit alpha: CC1_11640; lactoyl-CoA dehydratase subunit beta: CC1_11650.
Lactoyl-CoA => (S)-Lactate. Lactoyl-CoA + Acetate <=> (S)-Lactate + Acetyl-CoA (R05508, EC 2.8.3.1). Catalysed by propionate CoA-transferase: CC1_11610, CC1_15840, CC1_24700.

The pathway described above: Styrene degradation - Pseudocoprococcus catus
KEGG pathway cct00643
Class: Metabolism > Xenobiotics biodegradation and metabolism
